# Lj4g3v2369440 targets

Organism: Lotus japonicus
Source: PlantRegMap
Method: promoter motif matches that lie in conserved elements or pass the FunTFBS conservation filter

Targets with a functional binding site (FunTFBS) (555):
Lj0g3v0085069, Lj0g3v0254459, Lj2g3v2161690, Lj2g3v1012830, Lj1g3v3317330, Lj0g3v0042149, Lj1g3v4435510, Lj0g3v0113699, Lj0g3v0325969, Lj0g3v0129589, Lj0g3v0146759, Lj5g3v2099480, Lj1g3v5060420, Lj2g3v2573370, Lj1g3v2580730, Lj6g3v1786710, Lj1g3v0244420, Lj4g3v2215150, Lj5g3v1697400, Lj2g3v1437130, Lj2g3v1550490, Lj0g3v0151759, Lj0g3v0222429, Lj3g3v2908670, Lj0g3v0015189,
Lj6g3v2275160, Lj6g3v0925620, Lj3g3v0797560, Lj0g3v0092259, Lj6g3v1138480, Lj0g3v0321659, Lj2g3v2532280, Lj6g3v1093600, Lj4g3v1154260, Lj4g3v2489550, Lj2g3v1068790, Lj0g3v0004899, Lj0g3v0227629, Lj1g3v4694340, Lj3g3v1834130, Lj5g3v2292630, Lj6g3v2218740, Lj0g3v0024049, Lj0g3v0078249, Lj1g3v0294700, Lj1g3v2938560, Lj2g3v2647220, Lj0g3v0004989, Lj4g3v1334910, Lj0g3v0200749,
Lj1g3v5033380, Lj2g3v1646570, Lj6g3v1559340, Lj5g3v1697390, Lj6g3v0925610, Lj0g3v0217509, Lj1g3v4202410, Lj1g3v0037710, Lj2g3v0040560, Lj3g3v1238850, Lj1g3v4317540, Lj0g3v0058639, Lj5g3v1275070, Lj1g3v4807640, Lj0g3v0012159, Lj4g3v2666360, Lj0g3v0059339, Lj6g3v1887870, Lj2g3v1985350, Lj0g3v0034389, Lj0g3v0101539, Lj1g3v4435480, Lj2g3v1988650, Lj0g3v0205029, Lj0g3v0060649,
Lj3g3v0275840, Lj0g3v0060639, Lj0g3v0351809, Lj4g3v1893190, Lj4g3v3014390, Lj5g3v1955590, Lj1g3v2153420, Lj2g3v0167110, Lj3g3v1834120, Lj3g3v2809310, Lj3g3v3755430, Lj0g3v0185749, Lj2g3v1509500, Lj3g3v0893880, Lj5g3v1015240, Lj5g3v0539970, Lj0g3v0010829, Lj0g3v0085049, Lj0g3v0345699, Lj0g3v0340339, Lj0g3v0340349, Lj0g3v0268679, Lj0g3v0325039, Lj6g3v2218760, Lj0g3v0352859,
Lj3g3v1666220, Lj1g3v5010650, Lj0g3v0111989, Lj3g3v3476800, Lj0g3v0266449, Lj1g3v0095340, Lj5g3v0615480, Lj0g3v0122019, Lj0g3v0260529, Lj4g3v1329670, Lj2g3v0636910, Lj0g3v0059399, Lj0g3v0159449, Lj0g3v0317469, Lj0g3v0057639, Lj0g3v0203459, Lj2g3v0358630, Lj0g3v0151749, Lj4g3v1335360, Lj0g3v0234659, Lj0g3v0342359, Lj2g3v0632580, Lj3g3v2926260, Lj1g3v3464960, Lj3g3v0965630,
Lj0g3v0183739, Lj0g3v0244169, Lj1g3v0525440, Lj5g3v1003980, Lj2g3v3209620, Lj4g3v2742700, Lj0g3v0050619, Lj0g3v0160199, Lj0g3v0043349, Lj1g3v1648940, Lj3g3v2926330, Lj6g3v0597010, Lj5g3v2183790, Lj6g3v0574870, Lj5g3v1117140, Lj4g3v2120470, Lj5g3v0817370, Lj0g3v0113609, Lj4g3v3114820, Lj3g3v2928410, Lj3g3v3527370, Lj5g3v0085080, Lj2g3v1550570, Lj0g3v0020199, Lj3g3v3752320,
Lj0g3v0141409, Lj3g3v2693140, Lj0g3v0201139, Lj3g3v3188410, Lj0g3v0359979, Lj5g3v1207920, Lj3g3v2054350, Lj2g3v3337190, Lj1g3v1637530, Lj2g3v0027980, Lj0g3v0040799, Lj2g3v0415300, Lj0g3v0236939, Lj1g3v4831820, Lj1g3v0112700, Lj4g3v0120320, Lj3g3v0755040, Lj0g3v0179469, Lj0g3v0118569, Lj0g3v0320159, Lj0g3v0307339, Lj2g3v0621620, Lj3g3v0950580, Lj6g3v2006310, Lj1g3v0411410,
Lj2g3v2103070, Lj1g3v4435500, Lj1g3v2139650, Lj0g3v0350139, Lj2g3v3337510, Lj1g3v3329580, Lj0g3v0015199, Lj2g3v1034670.2, Lj5g3v2088330, Lj2g3v1509510, Lj0g3v0353879, Lj3g3v2907330, Lj5g3v0868290, Lj0g3v0250139, Lj0g3v0111459, Lj0g3v0180499, Lj5g3v0681050, Lj0g3v0173769, Lj0g3v0274089, Lj3g3v3056830, Lj3g3v2905160, Lj0g3v0316869, Lj5g3v1176760, Lj0g3v0350699, Lj2g3v1014370,
Lj0g3v0004979, Lj2g3v0044950, Lj1g3v4484120, Lj0g3v0034979, Lj6g3v2218750, Lj1g3v3975650, Lj2g3v2984880, Lj3g3v0755250, Lj5g3v0035380, Lj2g3v1058110, Lj0g3v0361319, Lj3g3v2987120, Lj0g3v0221169, Lj0g3v0130079, Lj5g3v0868280, Lj3g3v0821470, Lj1g3v4604420, Lj4g3v0686560, Lj0g3v0071089, Lj5g3v0087400, Lj0g3v0254829, Lj6g3v0819070, Lj3g3v2661230, Lj6g3v1559330, Lj0g3v0043369,
Lj0g3v0092349, Lj0g3v0349729, Lj0g3v0138429, Lj3g3v0105890, Lj0g3v0362449, Lj0g3v0140019, Lj0g3v0129369, Lj4g3v1880610, Lj5g3v1955790, Lj1g3v2822810, Lj5g3v1015230, Lj5g3v1314600, Lj0g3v0333579, Lj0g3v0092809, Lj5g3v2044980, Lj1g3v2822820, Lj5g3v0465960, Lj3g3v2576830, Lj2g3v0694710, Lj6g3v2017350, Lj2g3v2572330, Lj2g3v1988660, Lj4g3v1130570, Lj5g3v1351990, Lj6g3v0057930,
Lj5g3v1631040, Lj0g3v0325049, Lj2g3v3337350, Lj2g3v1034670, Lj1g3v1787780, Lj1g3v3390130, Lj1g3v1303730, Lj3g3v1665640, Lj0g3v0056249, Lj3g3v0461070, Lj0g3v0193229, Lj6g3v2207010, Lj2g3v1014160, Lj3g3v0461080, Lj0g3v0310919, Lj0g3v0199279, Lj0g3v0118559, Lj0g3v0111449, Lj4g3v0149380, Lj0g3v0347519, Lj0g3v0081809, Lj2g3v1296280, Lj0g3v0061279, Lj4g3v0685430, Lj2g3v2002700,
Lj1g3v2535000, Lj2g3v3303500, Lj6g3v1653350, Lj0g3v0047669, Lj0g3v0253809, Lj0g3v0209769, Lj3g3v0139450, Lj3g3v1340280, Lj1g3v0130050, Lj6g3v1139650, Lj0g3v0331019, Lj3g3v2908390, Lj0g3v0243669, Lj2g3v3319060, Lj0g3v0329459, Lj3g3v2414270, Lj3g3v0741510, Lj5g3v2027130, Lj1g3v3023540, Lj2g3v0914630, Lj0g3v0263649, Lj2g3v2400280, Lj5g3v2241260, Lj0g3v0267189, Lj0g3v0102749,
Lj0g3v0338769, Lj1g3v2597970, Lj0g3v0019819, Lj0g3v0225559, Lj0g3v0061429, Lj3g3v1955710, Lj1g3v2908510, Lj0g3v0301759, Lj0g3v0048939, Lj0g3v0020069, Lj0g3v0120139, Lj4g3v0585750, Lj1g3v0569170, Lj2g3v0040570, Lj0g3v0165709, Lj0g3v0237369, Lj6g3v1160790, Lj0g3v0027039, Lj1g3v2139660, Lj0g3v0097639, Lj1g3v0411400, Lj6g3v0819080, Lj4g3v0630860, Lj5g3v2045530, Lj0g3v0106259,
Lj0g3v0303629, Lj0g3v0050469, Lj0g3v0326699, Lj2g3v3222860, Lj3g3v2210320, Lj1g3v0265410, Lj6g3v0014530, Lj0g3v0138419, Lj0g3v0047659, Lj5g3v1955660, Lj1g3v4831810, Lj1g3v0261250, Lj0g3v0097909, Lj0g3v0158859, Lj6g3v1693470, Lj0g3v0157259, Lj0g3v0035829, Lj4g3v1788170, Lj2g3v1022760, Lj0g3v0323579, Lj1g3v4864240, Lj4g3v1285010, Lj3g3v2985060, Lj4g3v1440920, Lj0g3v0137319,
Lj0g3v0121509, Lj5g3v1207940, Lj0g3v0331009, Lj4g3v0336860, Lj1g3v4407610, Lj2g3v1378780, Lj1g3v4729130, Lj0g3v0196199, Lj3g3v2906190, Lj4g3v1720880, Lj0g3v0011309, Lj2g3v1550480, Lj1g3v0984310, Lj5g3v0626650, Lj5g3v0465990, Lj0g3v0156999, Lj1g3v0438940, Lj4g3v0483960, Lj2g3v0435600, Lj5g3v1131830, Lj5g3v2240860, Lj3g3v2480950, Lj5g3v1602260, Lj0g3v0341099, Lj4g3v3014400,
Lj4g3v0338140, Lj0g3v0355479, Lj2g3v0661550, Lj0g3v0018969, Lj6g3v1791950, Lj1g3v1318350, Lj0g3v0268659, Lj6g3v2259920, Lj1g3v1480640, Lj1g3v2535010, Lj0g3v0271769, Lj0g3v0020099, Lj1g3v1357890, Lj6g3v0815740, Lj1g3v0411440, Lj5g3v1626860, Lj5g3v1853250, Lj4g3v1881970, Lj0g3v0045419, Lj2g3v0934080, Lj2g3v1022120, Lj0g3v0085079, Lj0g3v0361509, Lj1g3v1842270, Lj4g3v0423230,
Lj1g3v0411390, Lj1g3v1599130, Lj0g3v0129579, Lj0g3v0275199, Lj2g3v1012820, Lj4g3v3113050, Lj2g3v1280030, Lj5g3v1003400, Lj0g3v0178979, Lj6g3v1018510, Lj0g3v0271399, Lj0g3v0237779, Lj0g3v0167409, Lj1g3v2624820, Lj2g3v2135960, Lj4g3v0338160, Lj0g3v0139049, Lj0g3v0222759, Lj1g3v3381430, Lj0g3v0212999, Lj0g3v0240189, Lj1g3v3541590, Lj0g3v0281289, Lj3g3v1581530, Lj6g3v1675410,
Lj0g3v0090769, Lj2g3v2647230, Lj0g3v0355839, Lj6g3v2006240, Lj4g3v2628760, Lj3g3v2062690, Lj5g3v1769400, Lj0g3v0133039, Lj0g3v0328199, Lj3g3v2902980, Lj3g3v2576030, Lj0g3v0109549, Lj4g3v1560470, Lj0g3v0106289, Lj5g3v0627070, Lj1g3v2299650, Lj0g3v0313119, Lj2g3v0415220, Lj3g3v2247170, Lj6g3v2207000, Lj4g3v2265120, Lj2g3v0039200, Lj1g3v2299660, Lj0g3v0295439, Lj0g3v0082069,
Lj4g3v0630870, Lj2g3v2339470, Lj0g3v0315729, Lj0g3v0150309, Lj2g3v0360370, Lj1g3v0415330, Lj4g3v1314990, Lj0g3v0187649, Lj1g3v1387020, Lj2g3v1020040, Lj1g3v0411430, Lj0g3v0061489, Lj5g3v0841220, Lj0g3v0027019, Lj2g3v0635220, Lj4g3v2526040, Lj0g3v0027049, Lj1g3v0244700, Lj1g3v2035190, Lj0g3v0217489, Lj0g3v0061619, Lj2g3v1034420, Lj0g3v0236459, Lj0g3v0050019, Lj4g3v0708650,
Lj0g3v0329499, Lj0g3v0198559, Lj0g3v0196689, Lj3g3v0592200, Lj0g3v0072049, Lj4g3v0338150, Lj2g3v2365880, Lj5g3v0670580, Lj2g3v0167100, Lj0g3v0217649, Lj1g3v3892370, Lj0g3v0243119, Lj6g3v1319710, Lj5g3v0616410, Lj3g3v0338900, Lj0g3v0061629, Lj4g3v2539190, Lj3g3v0755200, Lj1g3v4694330, Lj0g3v0152289, Lj1g3v0047810, Lj2g3v1550170, Lj5g3v1003410, Lj4g3v1330360, Lj1g3v1648820,
Lj2g3v2624090, Lj0g3v0227459, Lj5g3v1955840, Lj5g3v2113380, Lj5g3v0670420, Lj0g3v0016479, Lj0g3v0113689, Lj5g3v1453360, Lj3g3v1953340, Lj4g3v2730340, Lj0g3v0176849, Lj5g3v1097080, Lj0g3v0155229, Lj1g3v4864320, Lj0g3v0152279, Lj4g3v1153100, Lj4g3v2265110, Lj0g3v0002939, Lj5g3v0035490, Lj0g3v0075219, Lj2g3v2760040, Lj1g3v3182370, Lj1g3v3102650, Lj0g3v0058029, Lj0g3v0172549,
Lj0g3v0284179, Lj0g3v0081959, Lj0g3v0352119, Lj5g3v1275060, Lj3g3v3617770, Lj2g3v0661600, Lj0g3v0353409, Lj2g3v1816240, Lj0g3v0156859, Lj2g3v0276740, Lj0g3v0236499, Lj0g3v0106269, Lj1g3v3975640, Lj0g3v0179829, Lj3g3v0669080, Lj3g3v2480960, Lj3g3v0128220, Lj0g3v0117159, Lj1g3v4753140, Lj2g3v1402730, Lj6g3v1720570, Lj0g3v0167749, Lj0g3v0336089, Lj0g3v0258859, Lj4g3v1212390,
Lj0g3v0319479, Lj0g3v0057409, Lj0g3v0316139, Lj0g3v0014299, Lj0g3v0271889

Targets with a motif in a conserved element (1149):
Lj0g3v0008219, Lj0g3v0009469, Lj0g3v0012229, Lj0g3v0013779, Lj0g3v0013879, Lj0g3v0015799, Lj0g3v0018989, Lj0g3v0019009, Lj0g3v0019639, Lj0g3v0019709, Lj0g3v0020729, Lj0g3v0020869, Lj0g3v0022069, Lj0g3v0024799, Lj0g3v0025559, Lj0g3v0025579, Lj0g3v0025589, Lj0g3v0025619, Lj0g3v0025639, Lj0g3v0025699, Lj0g3v0025849, Lj0g3v0026199, Lj0g3v0026219, Lj0g3v0026229, Lj0g3v0026659,
Lj0g3v0026939, Lj0g3v0027029, Lj0g3v0027139, Lj0g3v0027159, Lj0g3v0027169, Lj0g3v0027179, Lj0g3v0027509, Lj0g3v0027519, Lj0g3v0027539, Lj0g3v0027549, Lj0g3v0027879, Lj0g3v0027889, Lj0g3v0028679, Lj0g3v0028739, Lj0g3v0028799, Lj0g3v0028809, Lj0g3v0028839, Lj0g3v0028879, Lj0g3v0033069, Lj0g3v0034479, Lj0g3v0034489, Lj0g3v0036499, Lj0g3v0042719, Lj0g3v0042969, Lj0g3v0042999,
Lj0g3v0046789, Lj0g3v0047109, Lj0g3v0047999, Lj0g3v0051089, Lj0g3v0051109, Lj0g3v0051119, Lj0g3v0051129, Lj0g3v0051149, Lj0g3v0051169, Lj0g3v0055019, Lj0g3v0055379, Lj0g3v0055389, Lj0g3v0057559, Lj0g3v0057649, Lj0g3v0058489, Lj0g3v0059409, Lj0g3v0060729, Lj0g3v0061189, Lj0g3v0062599, Lj0g3v0062609, Lj0g3v0066489, Lj0g3v0069719, Lj0g3v0073919, Lj0g3v0073939, Lj0g3v0075399,
Lj0g3v0077079, Lj0g3v0077199, Lj0g3v0077219, Lj0g3v0077239, Lj0g3v0078509, Lj0g3v0078519, Lj0g3v0078619, Lj0g3v0078879, Lj0g3v0079239, Lj0g3v0079849, Lj0g3v0079999, Lj0g3v0081319, Lj0g3v0086109, Lj0g3v0087739, Lj0g3v0088629, Lj0g3v0096119, Lj0g3v0099779, Lj0g3v0099789, Lj0g3v0099799, Lj0g3v0101029, Lj0g3v0101039, Lj0g3v0102619, Lj0g3v0103399, Lj0g3v0108209, Lj0g3v0109049,
Lj0g3v0109839, Lj0g3v0109849, Lj0g3v0111529, Lj0g3v0111539, Lj0g3v0113809, Lj0g3v0114249, Lj0g3v0115169, Lj0g3v0117639, Lj0g3v0119049, Lj0g3v0123969, Lj0g3v0124089, Lj0g3v0124389, Lj0g3v0124719, Lj0g3v0125079, Lj0g3v0129989, Lj0g3v0130589, Lj0g3v0131869, Lj0g3v0132549, Lj0g3v0134479, Lj0g3v0134489, Lj0g3v0139779, Lj0g3v0141009, Lj0g3v0143709, Lj0g3v0145829, Lj0g3v0147889,
Lj0g3v0150559, Lj0g3v0150869, Lj0g3v0151119, Lj0g3v0153229, Lj0g3v0153709, Lj0g3v0154969, Lj0g3v0155879, Lj0g3v0158989, Lj0g3v0160669, Lj0g3v0162269, Lj0g3v0164159, Lj0g3v0167389, Lj0g3v0169149, Lj0g3v0170179, Lj0g3v0172019, Lj0g3v0172449, Lj0g3v0173989, Lj0g3v0176109, Lj0g3v0177589, Lj0g3v0179449, Lj0g3v0181709, Lj0g3v0185689, Lj0g3v0186669, Lj0g3v0188689, Lj0g3v0189289,
Lj0g3v0189379, Lj0g3v0189389, Lj0g3v0189399, Lj0g3v0189419, Lj0g3v0190409, Lj0g3v0203209, Lj0g3v0207729, Lj0g3v0207739, Lj0g3v0210229, Lj0g3v0210259, Lj0g3v0210339, Lj0g3v0214569, Lj0g3v0214579, Lj0g3v0214689, Lj0g3v0215399, Lj0g3v0215639, Lj0g3v0216729, Lj0g3v0219069, Lj0g3v0221949, Lj0g3v0222179, Lj0g3v0223199.2, Lj0g3v0223199.3, Lj0g3v0225359, Lj0g3v0227039, Lj0g3v0230239,
Lj0g3v0230249, Lj0g3v0236259, Lj0g3v0240669, Lj0g3v0240869, Lj0g3v0241109, Lj0g3v0241119, Lj0g3v0241169, Lj0g3v0241189, Lj0g3v0241219, Lj0g3v0241249, Lj0g3v0241269, Lj0g3v0249419, Lj0g3v0251069, Lj0g3v0256509, Lj0g3v0258049, Lj0g3v0259949, Lj0g3v0262629, Lj0g3v0263589, Lj0g3v0267869, Lj0g3v0268089.2, Lj0g3v0268089.3, Lj0g3v0268939, Lj0g3v0270409, Lj0g3v0270489, Lj0g3v0271099,
Lj0g3v0271919, Lj0g3v0272789.2, Lj0g3v0276199, Lj0g3v0280989, Lj0g3v0281969, Lj0g3v0283469, Lj0g3v0283479, Lj0g3v0285129, Lj0g3v0285809, Lj0g3v0288929, Lj0g3v0289959, Lj0g3v0290349, Lj0g3v0290469, Lj0g3v0290519, Lj0g3v0290699, Lj0g3v0290889, Lj0g3v0290909, Lj0g3v0291019, Lj0g3v0291029, Lj0g3v0291279, Lj0g3v0291479, Lj0g3v0292009, Lj0g3v0292029, Lj0g3v0292109, Lj0g3v0292689,
Lj0g3v0292889, Lj0g3v0293009, Lj0g3v0293229, Lj0g3v0293639, Lj0g3v0293699, Lj0g3v0293919, Lj0g3v0294259, Lj0g3v0294629, Lj0g3v0294639, Lj0g3v0294969, Lj0g3v0295779, Lj0g3v0295919, Lj0g3v0296549, Lj0g3v0296559, Lj0g3v0296689, Lj0g3v0296959, Lj0g3v0297499, Lj0g3v0297649, Lj0g3v0297899, Lj0g3v0298609, Lj0g3v0298719, Lj0g3v0298839, Lj0g3v0298999, Lj0g3v0299739, Lj0g3v0300739,
Lj0g3v0300819, Lj0g3v0300989, Lj0g3v0301189, Lj0g3v0301199, Lj0g3v0301209, Lj0g3v0301389, Lj0g3v0301489, Lj0g3v0301499, Lj0g3v0301509, Lj0g3v0301799, Lj0g3v0301839, Lj0g3v0302339, Lj0g3v0302409, Lj0g3v0302959, Lj0g3v0302969, Lj0g3v0303139, Lj0g3v0303389, Lj0g3v0303459, Lj0g3v0303799, Lj0g3v0304009, Lj0g3v0304019, Lj0g3v0304399, Lj0g3v0304499, Lj0g3v0304769, Lj0g3v0304809,
Lj0g3v0304829, Lj0g3v0304839, Lj0g3v0305099, Lj0g3v0305169, Lj0g3v0305259, Lj0g3v0305319, Lj0g3v0305979, Lj0g3v0306019, Lj0g3v0306049, Lj0g3v0306059, Lj0g3v0306069, Lj0g3v0306079, Lj0g3v0306429, Lj0g3v0306439, Lj0g3v0306509, Lj0g3v0306549, Lj0g3v0306759, Lj0g3v0306889, Lj0g3v0307199, Lj0g3v0307209, Lj0g3v0307259, Lj0g3v0307269, Lj0g3v0307379, Lj0g3v0307389, Lj0g3v0307629,
Lj0g3v0307739, Lj0g3v0307799, Lj0g3v0307829, Lj0g3v0308149, Lj0g3v0308529, Lj0g3v0308819, Lj0g3v0308949, Lj0g3v0309129, Lj0g3v0309139, Lj0g3v0309209, Lj0g3v0309219, Lj0g3v0309229, Lj0g3v0309239, Lj0g3v0309259, Lj0g3v0309269, Lj0g3v0309279, Lj0g3v0309319, Lj0g3v0309329, Lj0g3v0309399, Lj0g3v0309639, Lj0g3v0309699, Lj0g3v0309719, Lj0g3v0309739, Lj0g3v0310129, Lj0g3v0310339,
Lj0g3v0310349, Lj0g3v0310369, Lj0g3v0310379, Lj0g3v0310409, Lj0g3v0310479, Lj0g3v0311059, Lj0g3v0311229, Lj0g3v0311249, Lj0g3v0311279, Lj0g3v0311429, Lj0g3v0311459, Lj0g3v0311649, Lj0g3v0311849, Lj0g3v0312009, Lj0g3v0312079, Lj0g3v0312089, Lj0g3v0312129, Lj0g3v0312139, Lj0g3v0312149, Lj0g3v0312169, Lj0g3v0312179, Lj0g3v0312529, Lj0g3v0312759, Lj0g3v0312789, Lj0g3v0313099,
Lj0g3v0313419, Lj0g3v0313489, Lj0g3v0313589, Lj0g3v0313629, Lj0g3v0314129, Lj0g3v0314219, Lj0g3v0314229, Lj0g3v0314659, Lj0g3v0314709, Lj0g3v0314719, Lj0g3v0315129, Lj0g3v0315209, Lj0g3v0315259, Lj0g3v0315279, Lj0g3v0315419, Lj0g3v0315429, Lj0g3v0315439, Lj0g3v0315489, Lj0g3v0315829, Lj0g3v0316179, Lj0g3v0316189, Lj0g3v0316199, Lj0g3v0316279, Lj0g3v0316289, Lj0g3v0316519,
Lj0g3v0316709, Lj0g3v0316779, Lj0g3v0316799, Lj0g3v0316999, Lj0g3v0317069, Lj0g3v0317149, Lj0g3v0317409, Lj0g3v0317579, Lj0g3v0317609, Lj0g3v0317669, Lj0g3v0317759, Lj0g3v0318069, Lj0g3v0318219, Lj0g3v0318329, Lj0g3v0318339, Lj0g3v0318559, Lj0g3v0318599, Lj0g3v0318879, Lj0g3v0319049, Lj0g3v0319429, Lj0g3v0319439, Lj0g3v0319509, Lj0g3v0319539, Lj0g3v0320259, Lj0g3v0320349,
Lj0g3v0321079, Lj0g3v0321099, Lj0g3v0321539, Lj0g3v0321799, Lj0g3v0321809, Lj0g3v0322009, Lj0g3v0322119, Lj0g3v0322179, Lj0g3v0322249, Lj0g3v0322449, Lj0g3v0322499, Lj0g3v0322509, Lj0g3v0322739, Lj0g3v0322919, Lj0g3v0323039, Lj0g3v0323509, Lj0g3v0323539, Lj0g3v0323669, Lj0g3v0323749, Lj0g3v0323949, Lj0g3v0323989, Lj0g3v0324129, Lj0g3v0324159, Lj0g3v0324179, Lj0g3v0324229,
Lj0g3v0324679, Lj0g3v0324689, Lj0g3v0324839, Lj0g3v0324879, Lj0g3v0324929, Lj0g3v0324989, Lj0g3v0325019, Lj0g3v0325189, Lj0g3v0325369, Lj0g3v0325379, Lj0g3v0325429, Lj0g3v0325669, Lj0g3v0325849, Lj0g3v0326029, Lj0g3v0326559, Lj0g3v0326639, Lj0g3v0326759, Lj0g3v0326769, Lj0g3v0326849, Lj0g3v0326959, Lj0g3v0326969, Lj0g3v0327529, Lj0g3v0328069, Lj0g3v0328319, Lj0g3v0328329,
Lj0g3v0328389, Lj0g3v0328429, Lj0g3v0328479, Lj0g3v0328679, Lj0g3v0328999, Lj0g3v0329219, Lj0g3v0329279, Lj0g3v0329409, Lj0g3v0329519, Lj0g3v0329789, Lj0g3v0330159, Lj0g3v0330199, Lj0g3v0330309, Lj0g3v0330699, Lj0g3v0330939, Lj0g3v0331119, Lj0g3v0331499, Lj0g3v0331549, Lj0g3v0331579, Lj0g3v0331849, Lj0g3v0331859, Lj0g3v0332199, Lj0g3v0332219, Lj0g3v0332709, Lj0g3v0332769,
Lj0g3v0332779, Lj0g3v0332809, Lj0g3v0332819, Lj0g3v0332829, Lj0g3v0333469, Lj0g3v0333489, Lj0g3v0333649, Lj0g3v0333739, Lj0g3v0333869, Lj0g3v0333979, Lj0g3v0334319, Lj0g3v0334769, Lj0g3v0334809, Lj0g3v0334819, Lj0g3v0334869, Lj0g3v0334969, Lj0g3v0335019, Lj0g3v0335049, Lj0g3v0335069, Lj0g3v0335079, Lj0g3v0335169, Lj0g3v0335219, Lj0g3v0335359, Lj0g3v0335619, Lj0g3v0335629,
Lj0g3v0335639, Lj0g3v0335789, Lj0g3v0335809, Lj0g3v0335869, Lj0g3v0335879, Lj0g3v0336309, Lj0g3v0336509, Lj0g3v0336519, Lj0g3v0336549, Lj0g3v0336729, Lj0g3v0337119, Lj0g3v0337129, Lj0g3v0337199, Lj0g3v0337289, Lj0g3v0337399, Lj0g3v0337409, Lj0g3v0337519, Lj0g3v0337529, Lj0g3v0337579, Lj0g3v0337659, Lj0g3v0338099, Lj0g3v0338359, Lj0g3v0338409, Lj0g3v0338739, Lj0g3v0338949,
Lj0g3v0338959, Lj0g3v0339159, Lj0g3v0339509, Lj0g3v0339649, Lj0g3v0339769, Lj0g3v0339859, Lj0g3v0340089, Lj0g3v0340409, Lj0g3v0340449, Lj0g3v0340489, Lj0g3v0340579, Lj0g3v0340929, Lj0g3v0341009, Lj0g3v0341049.3, Lj0g3v0342039, Lj0g3v0342059, Lj0g3v0342329, Lj0g3v0342489, Lj0g3v0342579, Lj0g3v0342929, Lj0g3v0342969, Lj0g3v0343149, Lj0g3v0343179, Lj0g3v0343189, Lj0g3v0343289,
Lj0g3v0343629, Lj0g3v0343939, Lj0g3v0344209, Lj0g3v0344419, Lj0g3v0344859, Lj0g3v0345169, Lj0g3v0345399, Lj0g3v0345419, Lj0g3v0345799, Lj0g3v0346169, Lj0g3v0346279, Lj0g3v0346299, Lj0g3v0346309, Lj0g3v0346459, Lj0g3v0346679, Lj0g3v0346789, Lj0g3v0347089, Lj0g3v0347119, Lj0g3v0347129, Lj0g3v0347659, Lj0g3v0347779, Lj0g3v0347889, Lj0g3v0347959, Lj0g3v0348249, Lj0g3v0348409,
Lj0g3v0348429, Lj0g3v0348539, Lj0g3v0348549, Lj0g3v0348569, Lj0g3v0348619, Lj0g3v0349009, Lj0g3v0349339, Lj0g3v0349419, Lj0g3v0349669, Lj0g3v0349889, Lj0g3v0350469, Lj0g3v0350639, Lj0g3v0350959, Lj0g3v0351089, Lj0g3v0351139, Lj0g3v0351169, Lj0g3v0351249, Lj0g3v0351439, Lj0g3v0351539, Lj0g3v0351819, Lj0g3v0352029, Lj0g3v0352209, Lj0g3v0352719, Lj0g3v0352829, Lj0g3v0353019,
Lj0g3v0353319, Lj0g3v0353339, Lj0g3v0353389, Lj0g3v0353569, Lj0g3v0353729, Lj0g3v0353759, Lj0g3v0353909, Lj0g3v0354059, Lj0g3v0354099, Lj0g3v0354589, Lj0g3v0354629, Lj0g3v0354879, Lj0g3v0355369, Lj0g3v0355509, Lj0g3v0355559, Lj0g3v0355719, Lj0g3v0355829, Lj0g3v0356079, Lj0g3v0356459, Lj0g3v0356989, Lj0g3v0357209, Lj0g3v0357279, Lj0g3v0357289, Lj0g3v0357369, Lj0g3v0357509,
Lj0g3v0357619, Lj0g3v0357699, Lj0g3v0357799, Lj0g3v0357889, Lj0g3v0357919, Lj0g3v0357939, Lj0g3v0357949, Lj0g3v0357999, Lj0g3v0358089, Lj0g3v0358109, Lj0g3v0358149, Lj0g3v0358159, Lj0g3v0358729, Lj0g3v0358749, Lj0g3v0359049, Lj0g3v0359239, Lj0g3v0359289, Lj0g3v0359759, Lj0g3v0360079, Lj0g3v0360829, Lj0g3v0361039, Lj0g3v0361209, Lj0g3v0361929, Lj0g3v0362309, Lj0g3v0362869,
Lj0g3v0362879, Lj0g3v0362969, Lj0g3v0363299, Lj0g3v0363599, Lj0g3v0364129, Lj0g3v0364199, Lj0g3v0364339, Lj1g3v0052410, Lj1g3v0094970, Lj1g3v0094980, Lj1g3v0095010, Lj1g3v0095040, Lj1g3v0095080, Lj1g3v0095090, Lj1g3v0095100, Lj1g3v0116390, Lj1g3v0268510, Lj1g3v0268620, Lj1g3v0296920, Lj1g3v0317990, Lj1g3v0330940, Lj1g3v0426790, Lj1g3v0627420, Lj1g3v0672340, Lj1g3v0775750,
Lj1g3v0786170, Lj1g3v1018980, Lj1g3v1018990, Lj1g3v1032210, Lj1g3v1079490, Lj1g3v1123970, Lj1g3v1134050, Lj1g3v1222700, Lj1g3v1289040, Lj1g3v1362050, Lj1g3v1388160, Lj1g3v1442470, Lj1g3v1442480, Lj1g3v1515830, Lj1g3v1585820, Lj1g3v1648780, Lj1g3v1651330, Lj1g3v1785880, Lj1g3v1787420, Lj1g3v1787430, Lj1g3v1788410, Lj1g3v1788420, Lj1g3v1816600, Lj1g3v1912870, Lj1g3v1932490,
Lj1g3v2052990, Lj1g3v2141050, Lj1g3v2195310, Lj1g3v2298630, Lj1g3v2809420, Lj1g3v2811580, Lj1g3v2952250, Lj1g3v2975970, Lj1g3v2975980, Lj1g3v3076180, Lj1g3v3182260, Lj1g3v3330260, Lj1g3v3330570, Lj1g3v3330620, Lj1g3v3330640, Lj1g3v3330650, Lj1g3v3389010, Lj1g3v3404510, Lj1g3v3443790, Lj1g3v3557110, Lj1g3v3592770, Lj1g3v3833570, Lj1g3v3833830, Lj1g3v3902910, Lj1g3v3918090,
Lj1g3v3932460, Lj1g3v3932480, Lj1g3v3975060, Lj1g3v3975670, Lj1g3v4012770, Lj1g3v4024040, Lj1g3v4048440, Lj1g3v4203440, Lj1g3v4404340, Lj1g3v4407580, Lj1g3v4446650, Lj1g3v4446820, Lj1g3v4554560, Lj1g3v4554570, Lj1g3v4578560, Lj1g3v4668250, Lj1g3v4717250, Lj1g3v4730380, Lj1g3v4730390, Lj1g3v4742460, Lj1g3v4753020, Lj1g3v4753030, Lj1g3v4753050, Lj1g3v4753060, Lj1g3v4764230,
Lj1g3v4819910, Lj1g3v4835130, Lj1g3v4864280, Lj1g3v4864310, Lj1g3v4916320, Lj1g3v4916380, Lj1g3v4955400, Lj1g3v4957560, Lj1g3v4959940, Lj1g3v4998460, Lj1g3v5021220, Lj1g3v5034930, Lj1g3v5035060, Lj1g3v5060500, Lj1g3v5060660, Lj1g3v5061100, Lj2g3v0146670, Lj2g3v0227020, Lj2g3v0344990, Lj2g3v0345020, Lj2g3v0415210, Lj2g3v0473860, Lj2g3v0533660, Lj2g3v0533670, Lj2g3v0534710,
Lj2g3v0609630, Lj2g3v0609640, Lj2g3v0621490, Lj2g3v0661380, Lj2g3v0661570, Lj2g3v0661670, Lj2g3v0690230, Lj2g3v0690300, Lj2g3v0690310, Lj2g3v0723230, Lj2g3v0878890, Lj2g3v0933930, Lj2g3v1014300, Lj2g3v1022270, Lj2g3v1106450, Lj2g3v1196320, Lj2g3v1457600, Lj2g3v1468600, Lj2g3v1485060, Lj2g3v1536120, Lj2g3v1645520, Lj2g3v1647770, Lj2g3v1647780, Lj2g3v1648040, Lj2g3v1649200,
Lj2g3v1659410, Lj2g3v1659420, Lj2g3v1659430, Lj2g3v1758490, Lj2g3v1768680, Lj2g3v1877680, Lj2g3v1890950, Lj2g3v1903410, Lj2g3v1929900, Lj2g3v1966140, Lj2g3v1984530, Lj2g3v1988760, Lj2g3v2001700, Lj2g3v2001950, Lj2g3v2001960, Lj2g3v2002010, Lj2g3v2002360, Lj2g3v2016220, Lj2g3v2016240, Lj2g3v2088420, Lj2g3v2089770, Lj2g3v2089780, Lj2g3v2171700, Lj2g3v2256210, Lj2g3v2256220,
Lj2g3v2426070, Lj2g3v2471490, Lj2g3v2472500, Lj2g3v2506760, Lj2g3v2537560, Lj2g3v2612000, Lj2g3v2688030, Lj2g3v2771280, Lj2g3v2843060, Lj2g3v2904560, Lj2g3v2925120, Lj2g3v2947490, Lj2g3v2948510, Lj2g3v2971700, Lj2g3v3007540, Lj2g3v3059730, Lj2g3v3224240, Lj2g3v3224520, Lj2g3v3260150, Lj2g3v3302440, Lj2g3v3339180, Lj2g3v3339190, Lj3g3v0017520, Lj3g3v0211950, Lj3g3v0273620,
Lj3g3v0336720, Lj3g3v0338910, Lj3g3v0370440, Lj3g3v0396030, Lj3g3v0420560, Lj3g3v0423930, Lj3g3v0662800, Lj3g3v0663810, Lj3g3v0679240, Lj3g3v0681810, Lj3g3v0681820, Lj3g3v0681830, Lj3g3v0684930, Lj3g3v0708090, Lj3g3v0718720, Lj3g3v0766040, Lj3g3v0937700, Lj3g3v0938040, Lj3g3v0938180, Lj3g3v0965920, Lj3g3v1015470, Lj3g3v1061480, Lj3g3v1101630, Lj3g3v1113010, Lj3g3v1113090,
Lj3g3v1113650, Lj3g3v1238820, Lj3g3v1295710, Lj3g3v1339060, Lj3g3v1382540, Lj3g3v1382550, Lj3g3v1541280, Lj3g3v1631810, Lj3g3v1855650, Lj3g3v1866040, Lj3g3v2185890, Lj3g3v2309770, Lj3g3v2340930, Lj3g3v2340960, Lj3g3v2453370, Lj3g3v2575570, Lj3g3v2576080, Lj3g3v2576080.3, Lj3g3v2576100, Lj3g3v2723700, Lj3g3v2723710, Lj3g3v2723750, Lj3g3v2723760, Lj3g3v2723770, Lj3g3v2736240,
Lj3g3v2737440, Lj3g3v2809240, Lj3g3v2809250, Lj3g3v2809890, Lj3g3v2851180, Lj3g3v2995680, Lj3g3v2995690, Lj3g3v3006200, Lj3g3v3056700, Lj3g3v3082290, Lj3g3v3085510, Lj3g3v3085960, Lj3g3v3087290, Lj3g3v3240010.2, Lj3g3v3376350, Lj3g3v3475740, Lj3g3v3527060, Lj3g3v3527240, Lj3g3v3639640, Lj3g3v3678800, Lj4g3v0072250, Lj4g3v0072260, Lj4g3v0072280, Lj4g3v0072300, Lj4g3v0072330,
Lj4g3v0072420, Lj4g3v0073560, Lj4g3v0109440, Lj4g3v0149060, Lj4g3v0153920, Lj4g3v0211250, Lj4g3v0213360, Lj4g3v0213390, Lj4g3v0213420, Lj4g3v0213440, Lj4g3v0213480, Lj4g3v0213500, Lj4g3v0213510, Lj4g3v0336820, Lj4g3v0336870, Lj4g3v0386220, Lj4g3v0450990, Lj4g3v0473750, Lj4g3v0473780, Lj4g3v0473790, Lj4g3v0484170, Lj4g3v0484200, Lj4g3v0484210, Lj4g3v0485920, Lj4g3v0485930,
Lj4g3v0496750, Lj4g3v0588830, Lj4g3v0654220, Lj4g3v0654250, Lj4g3v0654260, Lj4g3v0866430, Lj4g3v0866440, Lj4g3v0961060, Lj4g3v0986760, Lj4g3v0987830, Lj4g3v1248000, Lj4g3v1273400, Lj4g3v1273630, Lj4g3v1273640, Lj4g3v1273690, Lj4g3v1289550, Lj4g3v1314950, Lj4g3v1314960, Lj4g3v1332650, Lj4g3v1332660, Lj4g3v1332670, Lj4g3v1332680, Lj4g3v1399880, Lj4g3v1597070, Lj4g3v1600420,
Lj4g3v1660960, Lj4g3v1697590, Lj4g3v1881830, Lj4g3v1881840, Lj4g3v1972100, Lj4g3v1983220, Lj4g3v1983350, Lj4g3v1987820, Lj4g3v2020470, Lj4g3v2093620, Lj4g3v2093720, Lj4g3v2094900, Lj4g3v2094910, Lj4g3v2095020, Lj4g3v2121650, Lj4g3v2139380, Lj4g3v2139390, Lj4g3v2140110, Lj4g3v2140120, Lj4g3v2286030, Lj4g3v2313520, Lj4g3v2576110, Lj4g3v2605840, Lj4g3v2605860, Lj4g3v2605950,
Lj4g3v2629900, Lj4g3v2691910, Lj4g3v2692470, Lj4g3v2730320, Lj4g3v2742920, Lj4g3v2860640, Lj4g3v2917670, Lj4g3v2917680, Lj4g3v2918690, Lj4g3v2973670, Lj4g3v2977930, Lj4g3v3002720, Lj4g3v3014660, Lj4g3v3018410, Lj4g3v3095010, Lj4g3v3099310, Lj4g3v3099500, Lj4g3v3110660, Lj4g3v3111700, Lj4g3v3114060, Lj4g3v3114360, Lj4g3v3114410, Lj4g3v3114470, Lj4g3v3114870, Lj4g3v3115040,
Lj5g3v0105980, Lj5g3v0106000, Lj5g3v0110920, Lj5g3v0110930, Lj5g3v0296180, Lj5g3v0308890, Lj5g3v0308950, Lj5g3v0308960, Lj5g3v0308970, Lj5g3v0308990, Lj5g3v0309000, Lj5g3v0309010, Lj5g3v0422430, Lj5g3v0444870, Lj5g3v0473560, Lj5g3v0528870, Lj5g3v0540100, Lj5g3v0614370, Lj5g3v0614610, Lj5g3v0614620, Lj5g3v0642690, Lj5g3v0642700, Lj5g3v0642730, Lj5g3v0642740, Lj5g3v0658330,
Lj5g3v0724630, Lj5g3v0845680, Lj5g3v0855750, Lj5g3v0855760, Lj5g3v0855780, Lj5g3v0855790, Lj5g3v0942000, Lj5g3v0998690, Lj5g3v1014790, Lj5g3v1015110, Lj5g3v1129590, Lj5g3v1174570, Lj5g3v1207810, Lj5g3v1207850, Lj5g3v1353020, Lj5g3v1415200, Lj5g3v1415210, Lj5g3v1415380, Lj5g3v1530070, Lj5g3v1598310, Lj5g3v1602280, Lj5g3v1602290, Lj5g3v1602320, Lj5g3v1701500, Lj5g3v1864520,
Lj5g3v1872980, Lj5g3v1875180, Lj5g3v1875190, Lj5g3v1927350, Lj5g3v1949730, Lj5g3v1958050, Lj5g3v2045470, Lj5g3v2045850, Lj5g3v2060740, Lj5g3v2088280, Lj5g3v2112080, Lj5g3v2179810, Lj5g3v2179820, Lj5g3v2246110, Lj5g3v2258500, Lj5g3v2259680, Lj5g3v2259690, Lj5g3v2288970, Lj5g3v2290060, Lj5g3v2291110, Lj5g3v2291150, Lj6g3v0000090, Lj6g3v0000100, Lj6g3v0434010, Lj6g3v0466660,
Lj6g3v0484060, Lj6g3v0522780, Lj6g3v0753090.2, Lj6g3v0842470, Lj6g3v0842480, Lj6g3v0856580, Lj6g3v1088790, Lj6g3v1088810, Lj6g3v1092230, Lj6g3v1302890, Lj6g3v1302900, Lj6g3v1302920, Lj6g3v1302940, Lj6g3v1302970, Lj6g3v1302990, Lj6g3v1318490, Lj6g3v1318500, Lj6g3v1415830, Lj6g3v1691050, Lj6g3v1691200, Lj6g3v1693300, Lj6g3v1693310, Lj6g3v1693330, Lj6g3v1693350, Lj6g3v1693380,
Lj6g3v1693590, Lj6g3v1709510, Lj6g3v1753300, Lj6g3v1879920, Lj6g3v1885540, Lj6g3v1954150, Lj6g3v1968090, Lj6g3v2043020, Lj6g3v2192070, Lj6g3v2192090, Lj6g3v2258890, Lj6g3v2274660, Lj6g3v2274780, Ljchlorog3v0013030, Ljchlorog3v0013050, Ljchlorog3v0013070, Ljchlorog3v0013090, Ljchlorog3v0013100, Ljchlorog3v0013110, Ljchlorog3v0013550, Ljchlorog3v0013570, Ljchlorog3v0013580, Ljchlorog3v0013600, Ljchlorog3v0013620
